A KEGG organism pathway
Organism: Gelria sp. Kuro-4 (Prokaryotes > Bacteria > Clostridia > Gelria)
The steps and any description are KEGG's general ones. This genome's genes are matched to them by orthology.
Only part of this genome's gene assignments is listed here.

[Reactions]
* L-Tyrosine <=> 3-(4-Hydroxyphenyl)pyruvate. L-Tyrosine + 2-Oxoglutarate <=> 3-(4-Hydroxyphenyl)pyruvate + L-Glutamate (R00734, EC 2.6.1.1, 2.6.1.9). Catalysed by aspartate aminotransferase: kuro4_21530; histidinol-phosphate aminotransferase: hisC (kuro4_11980), kuro4_14790.

This pathway is Tyrosine metabolism - Gelria sp. Kuro-4.
KEGG pathway gek00350
Class: Metabolism > Amino acid metabolism
